L-ascorbate biosynthesis in Streptomyces violaceusniger

Class: Cofactor biosynthesis. Proteins placed by automatic annotation (unreviewed entries).

Other members. Genes: SVIO_078490 (A0A4D4LDD4)
